A KEGG organism pathway
Organism: Treponema rectale (Prokaryotes > Bacteria > Spirochaetota > Treponema)
Derived from the reference map by orthology, which does not show that the pathway is active here.

## Reactions
- GTP => Formamidopyrimidine nucleoside triphosphate. GTP + H2O <=> Formamidopyrimidine nucleoside triphosphate (R00428, EC 3.5.4.16). Catalysed by GTP cyclohydrolase IB: DYE49_08570.
- Formamidopyrimidine nucleoside triphosphate => 2,5-Diaminopyrimidine nucleoside triphosphate. Formamidopyrimidine nucleoside triphosphate + H2O <=> 2,5-Diaminopyrimidine nucleoside triphosphate + Formate (R05046, EC 3.5.4.16). Catalysed by GTP cyclohydrolase IB: DYE49_08570.
- 2,5-Diaminopyrimidine nucleoside triphosphate <=> 2,5-Diamino-6-(5'-triphosphoryl-3',4'-trihydroxy-2'-oxopentyl)-amino-4-oxopyrimidine (R05048, EC 3.5.4.16). Catalysed by GTP cyclohydrolase IB: DYE49_08570.
- 2,5-Diamino-6-(5'-triphosphoryl-3',4'-trihydroxy-2'-oxopentyl)-amino-4-oxopyrimidine => 7,8-Dihydroneopterin 3'-triphosphate. 7,8-Dihydroneopterin 3'-triphosphate + H2O <=> 2,5-Diamino-6-(5'-triphosphoryl-3',4'-trihydroxy-2'-oxopentyl)-amino-4-oxopyrimidine (R04639, EC 3.5.4.16). Catalysed by GTP cyclohydrolase IB: DYE49_08570.
- 6-(Hydroxymethyl)-7,8-dihydropterin => 6-Hydroxymethyl-7,8-dihydropterin diphosphate. ATP + 6-(Hydroxymethyl)-7,8-dihydropterin <=> AMP + 6-Hydroxymethyl-7,8-dihydropterin diphosphate (R03503, EC 2.7.6.3). Catalysed by 2-amino-4-hydroxy-6-hydroxymethyldihydropteridine diphosphokinase: folK (DYE49_06940).
- 6-(Hydroxymethyl)-7,8-dihydropterin => Dihydropteroate. 6-(Hydroxymethyl)-7,8-dihydropterin + 4-Aminobenzoate <=> Dihydropteroate + H2O (R03066, EC 2.5.1.15). Catalysed by dihydropteroate synthase: folP (DYE49_06345).
- 6-Hydroxymethyl-7,8-dihydropterin diphosphate => Dihydropteroate. 6-Hydroxymethyl-7,8-dihydropterin diphosphate + 4-Aminobenzoate <=> Diphosphate + Dihydropteroate (R03067, EC 2.5.1.15). Catalysed by dihydropteroate synthase: folP.
- Dihydropteroate => Dihydrofolate. ATP + Dihydropteroate + L-Glutamate <=> ADP + Orthophosphate + Dihydrofolate (R02237, EC 6.3.2.12, 6.3.2.17). Catalysed by dihydrofolate synthase / folylpolyglutamate synthase: DYE49_05725.
- 7,8-Dihydroneopterin 3'-triphosphate => 6-Carboxy-5,6,7,8-tetrahydropterin. 7,8-Dihydroneopterin 3'-triphosphate + H2O <=> 6-Carboxy-5,6,7,8-tetrahydropterin + Acetaldehyde + Triphosphate (R09959, EC 4.1.2.50). Catalysed by 6-pyruvoyltetrahydropterin/6-carboxytetrahydropterin synthase: queD (DYE49_09840).
- 7,8-Dihydroneopterin 3'-triphosphate => 6-Pyruvoyltetrahydropterin. 7,8-Dihydroneopterin 3'-triphosphate <=> 6-Pyruvoyltetrahydropterin + Triphosphate (R04286, EC 4.2.3.12). Catalysed by 6-pyruvoyltetrahydropterin/6-carboxytetrahydropterin synthase: queD.
- Tetrahydrofolate <=> THF-L-glutamate. ATP + Tetrahydrofolate + L-Glutamate <=> ADP + Orthophosphate + THF-L-glutamate (R00942, EC 6.3.2.17). Catalysed by dihydrofolate synthase / folylpolyglutamate synthase: DYE49_05725.
- THF-polyglutamate <=> THF-polyglutamate. ATP + THF-polyglutamate(n) + L-Glutamate <=> ADP + Orthophosphate + THF-polyglutamate(n+1) (R04241, EC 6.3.2.17). Catalysed by dihydrofolate synthase / folylpolyglutamate synthase: DYE49_05725.

Name of this pathway: Folate biosynthesis - Treponema rectale
KEGG pathway trc00790
Class: Metabolism > Metabolism of cofactors and vitamins
